Sulfur metabolism - Janibacter terrae
KEGG pathway jtr00920
Organism: Janibacter terrae (Prokaryotes > Bacteria > Actinomycetota > Janibacter)
Derived from the reference map by orthology, which does not show that the pathway is active here.
Only part of this genome's gene assignments is listed here.
Class: Metabolism > Energy metabolism

Sulfur is an essential element for life and the metabolism of organic sulfur compounds plays an important role in the global sulfur cycle. Sulfur occurs in various oxidation states ranging from +6 in sulfate to -2 in sulfide (H2S). Sulfate reduction can occur in both an energy consuming assimilatory pathway and an energy producing dissimilatory pathway. The assimilatory pathway, which is found in a wide range of organisms, produces reduced sulfur compounds for the biosynthesis of S-containing amino acids and does not lead to direct excretion of sulfide. In the dissimilatory pathway, which is restricted to obligatory anaerobic bacterial and archaeal lineages, sulfate (or sulfur) is the terminal electron acceptor of the respiratory chain producing large quantities of inorganic sulfide. Both pathways start from the activation of sulfate by reaction with ATP to form adenylyl sulfate (APS). In the assimilatory pathway APS is converted to 3'-phosphoadenylyl sulfate (PAPS) and then reduced to sulfite, and sulfite is further reduced to sulfide by the assimilatory sulfite reductase. In the dissimilatory pathway APS is directly reduced to sulfite, and sulfite is further reduced to sulfide by the dissimilatory sulfite reductase. The capacity for oxidation of sulfur is quite widespread among bacteria and archaea, comprising phototrophs and chemolithoautotrophs. The SOX (sulfur-oxidation) system is a well-known sulfur oxidation pathway and is found in both photosynthetic and non-photosynthetic sulfur-oxidizing bacteria. Green sulfur bacteria and purple sulfur bacteria carry out anoxygenic photosynthesis with reduced sulfur compounds such as sulfide and elemental sulfur, as well as thiosulfate (in some species with the SOX system), as the electron donor for photoautotrophic growth. In some chemolithoautotrophic sulfur oxidizers (such as Thiobacillus denitrificans), it has been suggested that dissimilatory sulfur reduction enzymes operate in the reverse direction, forming a sulfur oxidation pathway from sulfite to APS and then to sulfate.

Cysteine biosynthesis, serine => cysteine (module M00021, complete in this genome)
1) L-Serine => O-Acetyl-L-serine. L-Serine + Acetyl-CoA <=> O-Acetyl-L-serine + CoA (R00586, EC 2.3.1.30). Catalysed by serine O-acetyltransferase: cysE (V3C34_17390).
2) O-Acetyl-L-serine + Hydrogen sulfide => L-Cysteine. O-Acetyl-L-serine + Hydrogen sulfide <=> L-Cysteine + Acetate (R00897, EC 2.5.1.47). Catalysed by cysteine synthase: cysK (V3C34_17395).

Further reactions
- Sulfate <=> Adenylyl sulfate. ATP + Sulfate <=> Diphosphate + Adenylyl sulfate (R00529, EC 2.7.7.4). Catalysed by sulfate adenylyltransferase subunit 2: cysD (V3C34_06990).

Modules complete in this genome
- Cysteine biosynthesis, serine => cysteine (M00021)
